TCA cycle in Actinomadura rubrobrunea NBRC 15275
Subsystem of EMBL GEMs Actinomadura rubrobrunea NBRC 15275, a genome-scale metabolic model of Actinomadura rubrobrunea NBRC 15275. It holds 3 reactions and 5 genes.
The model file names no subsystems; reactions are grouped by the subsystem or pathway that their identifiers have in BiGG, VMH, KEGG or MetaCyc, so a group may be only a fragment of its pathway.

1. 2-oxoglutarate synthase (rev), EC 1.2.7.3
   2-Oxoglutarate + CoA + H+ + Oxidized ferredoxin -> CO2 + Succinyl-CoA + Reduced ferredoxin  (cytosol)

2. Pyruvate carboxylase, EC 6.4.1.1
   ATP + Bicarbonate + Pyruvate -> ADP + H+ + Oxaloacetate + Phosphate  (cytosol)
   Genes: WP_083950817.1 or WP_083952179.1

3. Pyruvate dehydrogenase (dihydrolipoamide dehydrogenase) reversible, EC 1.8.1.4
   NAD+ + Dihydrolipoamide -> H+ + NADH + Lipoamide  (cytosol)
   Genes: WP_067916916.1 or (WP_067906634.1 and WP_067907598.1)

Genes: WP_083950817.1, WP_083952179.1, WP_067916916.1, WP_067906634.1, WP_067907598.1